Organism: Acinetobacter venetianus RAG-1 = CIP 110063. Proteins placed by automatic annotation (unreviewed entries).

Member: diacylglycerol O-acyltransferase (EC 2.3.1.20). Genes: F959_00411 (N9A3I7)
  an acyl-CoA + a 1,2-diacyl-sn-glycerol = a triacyl-sn-glycerol + CoA [RHEA:10868]

Pathway: triacylglycerol biosynthesis (glycerolipid metabolism) in Acinetobacter venetianus RAG-1 = CIP 110063.
